Cholesterol metabolism in Oceanobacillus massiliensis str N diop
Subsystem of AGORA2 Oceanobacillus massiliensis str N diop, a genome-scale metabolic model of Oceanobacillus massiliensis str N diop, version 2.01. It holds 5 reactions and 5 genes.
Reactions are grouped by the subsystem they have in other AGORA2 strains.

1. Dimethylallyltranstransferase, EC 2.5.1.1
   Dimethylallyl diphosphate + Isopentenyl diphosphate → Geranyl diphosphate + Diphosphate  (cytoplasm)
   Genes: OMHG_RS07850 and OMHG_RS07850 and OMHG_RS07850 and (OMHG_RS07850 or OMHG_RS10740)
   Rhea 22411; KEGG R01658; MetaNetX MNXR97512

2. Geranyltranstransferase, EC 2.5.1.10
   Geranyl diphosphate + Isopentenyl diphosphate → Farnesyl diphosphate + Diphosphate  (cytoplasm)
   Genes: OMHG_RS07850 and OMHG_RS07850 and (OMHG_RS10740 or OMHG_RS07850) and OMHG_RS07850
   Rhea 19364; KEGG R02003; MetaNetX MNXR99634

3. Farnesyltranstransferase, EC 2.5.1.29
   Farnesyl diphosphate + Isopentenyl diphosphate → 2-trans,6-trans,10-trans-geranylgeranyl diphosphate(3-) + Diphosphate  (cytoplasm)
   Genes: OMHG_RS07850 or OMHG_RS07850 or OMHG_RS10260 or OMHG_RS10270
   MetaNetX MNXR55435

4. Farnesyltranstransferase (Trans, Trans, Cis-Geranylgeranyl Diphosphate-Generating), EC 2.5.1.-
   Farnesyl diphosphate + Isopentenyl diphosphate → Diphosphate + trans,trans,cis-Geranylgeranyl diphosphate  (cytoplasm)
   Genes: OMHG_RS06170
   MetaNetX MNXR99666

5. (R)-Mevalonate:NADP+ Oxidoreductase (Coa Acylating), EC 1.1.1.34
   CoA + (R)-mevalonate + 2 NADP+ ⇌ 2 H+ + Hydroxymethylglutaryl-CoA + 2 NADPH  (cytoplasm)
   MetaNetX MNXR2981

Genes: OMHG_RS07850, OMHG_RS10740, OMHG_RS10260, OMHG_RS10270, OMHG_RS06170